A KEGG organism pathway
Organism: Nodularia sphaerocarpa (Prokaryotes > Bacteria > Cyanobacteriota > Nodularia)
Projected from a reference pathway through KEGG orthologs, so not all of it need apply to this organism.

Reactions
  Dolichyl phosphate D-mannose + [Protein]-L-serine <=> Dolichyl phosphate + G13027 (R07620, EC 2.4.1.109). Catalysed by dolichyl-phosphate-mannose-protein mannosyltransferase: pmt (BDGGKGIB_02991).

Name of this pathway: Other types of O-glycan biosynthesis - Nodularia sphaerocarpa
KEGG pathway nsph00514
Class: Metabolism > Glycan biosynthesis and metabolism
